Tricarboxylic acid cycle in Tessaracoccus bendigoensis DSM 12906

Class: Carbohydrate metabolism. Proteins placed by automatic annotation (unreviewed entries).

Sub-pathway: (S)-malate from fumarate
Step 1 of 1: fumarate hydratase (EC 4.2.1.2). Genes: fumC (SAMN02745244_03535, A0A1M6N2W0)
  (S)-malate = fumarate + H2O [RHEA:12460]

Sub-pathway: isocitrate from oxaloacetate
Step 1 of 2: citrate synthase (unknown stereospecificity) (EC 2.3.3.16); citrate (Si)-synthase (EC 2.3.3.1). Genes: SAMN02745244_03180 (A0A1M6LVQ6), SAMN02745244_03250 (A0A1M6M524)
  oxaloacetate + acetyl-CoA + H2O = citrate + CoA + H(+) [RHEA:16845]
Step 2 of 2: aconitate hydratase (EC 4.2.1.3); 2-methylisocitrate dehydratase (EC 4.2.1.99). Genes: SAMN02745244_02855 (A0A1M6KLZ1)
  citrate = D-threo-isocitrate [RHEA:10336]
  (2S,3R)-3-hydroxybutane-1,2,3-tricarboxylate = 2-methyl-cis-aconitate + H2O [RHEA:17941]

Sub-pathway: succinyl-CoA from 2-oxoglutarate (dehydrogenase route)
Step 1 of 1: dihydrolipoyllysine-residue succinyltransferase (EC 2.3.1.61); oxoglutarate dehydrogenase (succinyl-transferring) (EC 1.2.4.2). Genes: SAMN02745244_01688 (A0A1M6GES2)
  N(6)-[(R)-dihydrolipoyl]-L-lysyl-[protein] + succinyl-CoA = N(6)-[(R)-S(8)-succinyldihydrolipoyl]-L-lysyl-[protein] + CoA [RHEA:15213]
  N(6)-[(R)-lipoyl]-L-lysyl-[protein] + 2-oxoglutarate + H(+) = N(6)-[(R)-S(8)-succinyldihydrolipoyl]-L-lysyl-[protein] + CO2 [RHEA:12188]

Sub-pathway: succinate from succinyl-CoA (ligase route)
Step 1 of 1: succinate--CoA ligase (ADP-forming) (EC 6.2.1.5); succinate--CoA ligase (GDP-forming) (EC 6.2.1.4). Genes: sucC (SAMN02745244_02213, A0A1M6I9J6), sucD (SAMN02745244_02212, A0A1M6I9M4)
  succinate + ATP + CoA = succinyl-CoA + ADP + phosphate [RHEA:17661]
  GTP + succinate + CoA = succinyl-CoA + GDP + phosphate [RHEA:22120]
